D-ribose degradation in Aeromonas simiae

Class: Carbohydrate metabolism. Proteins placed by automatic annotation (unreviewed entries).

Sub-pathway: D-ribose 5-phosphate from beta-D-ribopyranose
Step 1 of 2: D-ribose pyranase (EC 5.4.99.62). Genes: rbsD (FE240_08705, A0A5J6WWS6)
  beta-D-ribopyranose = beta-D-ribofuranose [RHEA:25432]
Step 2 of 2: ribokinase (EC 2.7.1.15). Genes: rbsK (FE240_08725, A0A5J6WY52)
  D-ribose + ATP = D-ribose 5-phosphate + ADP + H(+) [RHEA:13697]
